Organism: Paraburkholderia caballeronis. Proteins placed by automatic annotation (unreviewed entries).

Member: glycerol-3-phosphate dehydrogenase [NAD(P)(+)] (EC 1.1.1.94); glycerol-3-phosphate dehydrogenase (NAD(+)) (EC 1.1.1.8). Genes: gpsA (SAMN05192542_102412, A0A1H7HT61)
  sn-glycerol 3-phosphate + NAD(+) = dihydroxyacetone phosphate + NADH + H(+) [RHEA:11092]
  sn-glycerol 3-phosphate + NADP(+) = dihydroxyacetone phosphate + NADPH + H(+) [RHEA:11096]

Pathway: glycerophospholipid metabolism (membrane lipid metabolism) in Paraburkholderia caballeronis.
